Nucleotide salvage pathway in Lactobacillus crispatus FB077 07
Subsystem of AGORA2 Lactobacillus crispatus FB077 07, a genome-scale metabolic model of Lactobacillus crispatus FB077 07, version 2.01. It holds 4 reactions and 8 genes.
Reactions are grouped by the subsystem they have in other AGORA2 strains.

1. Adenine Phosphoribosyltransferase, EC 2.4.2.7, 2.4.2.8
   Adenine + 5-Phospho-alpha-D-ribose 1-diphosphate → AMP + Diphosphate  (cytoplasm)
   Genes: HMPREF9249_RS08335 or WP_005729626.1

2. Guanine Phosphoribosyltransferase, EC 2.4.2.22, 2.4.2.7, 2.4.2.8
   Guanine + 5-Phospho-alpha-D-ribose 1-diphosphate → GMP + Diphosphate  (cytoplasm)
   Genes: HMPREF9249_RS06135

3. Hypoxanthine Phosphoribosyltransferase (Hypoxanthine), EC 2.4.2.8
   Hypoxanthine + 5-Phospho-alpha-D-ribose 1-diphosphate → IMP + Diphosphate  (cytoplasm)
   Genes: HMPREF9249_RS06135

4. uracil phosphoribosyltransferase, EC 2.4.2.9
   5-Phospho-alpha-D-ribose 1-diphosphate + uracil → Diphosphate + UMP  (cytoplasm)
   Genes: (HMPREF9249_RS05315 or upp or E6A57_RS03685 or HMPREF9249_RS09580 or HMPREF9249_RS06370) and (HMPREF9249_RS09580 or HMPREF9249_RS06370)

Genes: HMPREF9249_RS08335, WP_005729626.1, HMPREF9249_RS06135, HMPREF9249_RS05315, upp, E6A57_RS03685, HMPREF9249_RS09580, HMPREF9249_RS06370